Organism: Erythrobacter aureus. Proteins placed by automatic annotation (unreviewed entries).

Sub-pathway: AMP from IMP
Step 1 of 2: adenylosuccinate synthase (EC 6.3.4.4). Genes: purA (DVR09_06460, A0A345YDN1)
  IMP + L-aspartate + GTP = N(6)-(1,2-dicarboxyethyl)-AMP + GDP + phosphate + 2 H(+) [RHEA:15753]
Step 2 of 2: adenylosuccinate lyase (EC 4.3.2.2). Genes: DVR09_11155 (A0A345YFV9)
  N(6)-(1,2-dicarboxyethyl)-AMP = fumarate + AMP [RHEA:16853]
  (2S)-2-[5-amino-1-(5-phospho-beta-D-ribosyl)imidazole-4-carboxamido]succinate = 5-amino-1-(5-phospho-beta-D-ribosyl)imidazole-4-carboxamide + fumarate [RHEA:23920]

Pathway: AMP biosynthesis via de novo pathway (purine metabolism) in Erythrobacter aureus.
